Vitamin B6 metabolism in Leptospira mayottensis 200901116
Subsystem of 1192864.20 (emmamglass/ProbioticsAndWomensHealth), a genome-scale metabolic model of Leptospira mayottensis 200901116. It holds 11 reactions and 7 genes.
The model file names no subsystems; reactions are grouped by the subsystem or pathway that their identifiers have in BiGG, VMH, KEGG or MetaCyc, so a group may be only a fragment of its pathway.
Gene identifiers with a prefix, such as lbj:LBJ_2630, appear to be sequence matches in KEGG and can belong to other species.

reaction | equation | compartment | EC | gene rule | PMID
rxn02939_c: 4-phospho-D-erythronate:NAD+ 2-oxidoreductase | 4-Phosphoerythronate + NAD <=> 2-Oxo-3-hydroxy-4-phosphobutanoate + NADH + H+ | cytosol | 1.1.1.290 | lbj:LBJ_2630 | -
rxn03445_c: O-Phospho-4-hydroxy-L-threonine:2-oxoglutarate aminotransferase | 4-(Phosphonooxy)-threonine + 2-Oxoglutarate <=> L-Glutamate + 2-Oxo-3-hydroxy-4-phosphobutanoate | cytosol | 2.6.1.52 | lmay:DPV73_06935 | -
rxn31960_c: 1.4.3.5 (Plastidal) | H2O + O2 + Pyridoxamine phosphate => NH3 + Pyridoxal phosphate + H2O2 | cytosol | 1.4.3.5 | lmay:DPV73_17245 | -
rxn01252_c: Pyridoxine:oxygen oxidoreductase (deaminating) | Pyridoxol + O2 => Pyridoxal + H2O2 | cytosol | 1.1.3.12, 1.4.3.5 | lmay:DPV73_17245 | -
rxn38275_c: PYRIDOXINE-4-DEHYDROGENASE-RXN | NADP + Pyridoxol <=> NADPH + H+ + Pyridoxal | cytosol | 1.1.1.65 | rru:Rru_A1059 | -
rxn01251_c: Pyridoxamine:oxygen oxidoreductase (deaminating) | PM + H2O + O2 => NH3 + H2O2 + Pyridoxal | cytosol | 1.4.3.5 | lmay:DPV73_17245 | -
rxn03951_c: NAD-dependent threonine 4-phosphate dehydrogenase | NAD + 4-(Phosphonooxy)-threonine <=> 2-Amino-3-oxo-4-phosphonooxybutyrate + NADH + H+ | cytosol | 1.1.1.262 | lmay:DPV73_09865 | -
rxn05116_c: rxn05116 | H+ + 2-Amino-3-oxo-4-phosphonooxybutyrate => CO2 + 3-Amino-2-oxopropyl phosphate | cytosol | - | lmay:DPV73_09865 | -
rxn04070_c: pyridoxine 5'-phosphate synthase | 3-Amino-2-oxopropyl phosphate + 1-deoxy-D-xylulose5-phosphate => 2 H2O + Phosphate + H+ + Pyridoxine phosphate | cytosol | 2.6.99.2 | lmay:DPV73_16230 | -
rxn38693_c: 1.4.3.5 (Plastidal) | Pyridoxine phosphate + O2 => Pyridoxal phosphate + H2O2 | cytosol | 1.4.3.5 | lmay:DPV73_17245 | -
rxn03446_c: O-Phospho-4-hydroxy-L-threonine phospho-lyase (adding water) | H2O + 4-(Phosphonooxy)-threonine => 4-Hydroxy-L-threonine + Phosphate | cytosol | 4.2.3.1 | lmay:DPV73_08075 | -

Genes: lbj:LBJ_2630, lmay:DPV73_17245, lmay:DPV73_16230, lmay:DPV73_06935, rru:Rru_A1059, lmay:DPV73_09865, lmay:DPV73_08075